Tyrosine, Tryptophan, and Phenylalanine Metabolism in Brachyspira alvinipulli ATCC 51933
Subsystem of EMBL GEMs Brachyspira alvinipulli ATCC 51933, a genome-scale metabolic model of Brachyspira alvinipulli ATCC 51933. It holds 16 reactions and 17 genes.
The model file names no subsystems; reactions are grouped by the subsystem or pathway that their identifiers have in BiGG, VMH, KEGG or MetaCyc, so a group may be only a fragment of its pathway.

- D-Erythrose 4-phosphate + H2O + Phosphoenolpyruvate → 2-Dehydro-3-deoxy-D-arabino-heptonate 7-phosphate + Phosphate in the cytosol. 3-deoxy-D-arabino-heptulosonate 7-phosphate synthetase (EC 2.5.1.54), encoded by WP_028328493.1.
- 2-Dehydro-3-deoxy-D-arabino-heptonate 7-phosphate → 3-Dehydroquinate + Phosphate in the cytosol. 3-dehydroquinate synthase (EC 4.2.3.4), encoded by WP_028328929.1 or WP_028330519.1.
- 3-Dehydroquinate → 3-Dehydroshikimate + H2O in the cytosol. 3-dehydroquinate dehydratase, irreversible (EC 4.2.1.10), encoded by WP_038375168.1.
- 3-Dehydroshikimate + H+ + NADPH ⇌ NADP+ + Shikimate in the cytosol. Shikimate dehydrogenase (EC 1.1.1.282), encoded by WP_028330011.1.
- ATP + Shikimate → ADP + H+ + Shikimate 5-phosphate in the cytosol. Shikimate kinase (EC 2.7.1.71), encoded by WP_028330519.1.
- Phosphoenolpyruvate + Shikimate 5-phosphate ⇌ 5-O-(1-Carboxyvinyl)-3-phosphoshikimate + Phosphate in the cytosol. 3-phosphoshikimate 1-carboxyvinyltransferase (EC 2.5.1.19), encoded by WP_028328620.1.
- 5-O-(1-Carboxyvinyl)-3-phosphoshikimate → Chorismate + Phosphate in the cytosol. Chorismate synthase (EC 4.2.3.5), encoded by WP_028331220.1.
- Chorismate → Prephenate in the cytosol. Chorismate mutase (EC 5.4.99.5), encoded by WP_028328493.1 or WP_028330520.1.
- NAD+ + Prephenate → 3-(4-Hydroxyphenyl)pyruvate + CO2 + NADH in the cytosol. Prephenate dehydrogenase (EC 1.3.1.12), encoded by WP_028328547.1.
- 2-Oxoglutarate + L-Tyrosine ⇌ 3-(4-Hydroxyphenyl)pyruvate + L-Glutamate in the cytosol. Tyrosine transaminase (EC 2.6.1.1, 2.6.1.5, 2.6.1.57), encoded by WP_028328627.1 or WP_028330206.1 or WP_028331051.1.
- 2-Oxoglutarate + L-Phenylalanine ⇌ L-Glutamate + Phenylpyruvate in the cytosol. Phenylalanine transaminase (EC 2.6.1.9), encoded by WP_028328627.1 or WP_028330206.1 or WP_028331051.1.
- CoA + Phenylpyruvate + Ferredoxin (oxidized form 4:2) ⇌ CO2 + H+ + Phenylacetyl-CoA + Ferredoxin (reduced form 4:2) in the cytosol. Indolepyruvate ferredoxin oxidoreductase (phenylpyvurate), encoded by WP_028330293.1 and WP_028330294.1 and WP_028330295.1 and WP_028330296.1.
- CoA + Indolepyruvate + Ferredoxin (oxidized form 4:2) ⇌ CO2 + H+ + Ferredoxin (reduced form 4:2) + S-2-(indol-3-yl)acetyl-CoA in the cytosol. Indolepyruvate ferredoxin oxidoreductase, encoded by WP_028330293.1 and WP_028330294.1 and WP_028330295.1 and WP_028330296.1.
- H+ + Prephenate → CO2 + H2O + Phenylpyruvate in the cytosol. Prephenate dehydratase (EC 4.2.1.91), encoded by WP_028330520.1.
- H+ + Indolepyruvate ⇌ CO2 + Indole 3 acetaldehyde in the cytosol. Indole 3 pyruvate decarboxylase (EC 4.1.1.74), no gene assigned.
- Indole + L-Serine → H2O + L-Tryptophan in the cytosol. Tryptophan synthase (indole) (EC 4.2.1.20), encoded by WP_028329431.1.